7,8-dihydroneopterin triphosphate biosynthesis in Pseudomonas syringae

Class: Cofactor biosynthesis. Proteins placed by automatic annotation (unreviewed entries).

Sub-pathway: 7,8-dihydroneopterin triphosphate from GTP
Step 1 of 1: GTP cyclohydrolase I (EC 3.5.4.16). Genes: folE (IV01_25750, A0A085V3T1), folE2 (IV01_12430, A0A085VJ12)
  GTP + H2O = 7,8-dihydroneopterin 3'-triphosphate + formate + H(+) [RHEA:17473]
